Protoheme biosynthesis in Mycobacterium hiberniae

Class: Porphyrin-containing compound metabolism. Proteins placed by automatic annotation (unreviewed entries).

Member: coproporphyrinogen III oxidase (coproporphyrin-forming) (EC 1.3.3.15). Genes: hemY (MHIB_18730, A0A7I7X2N5)
  coproporphyrinogen III + 3 O2 = coproporphyrin III + 3 H2O2 [RHEA:43436]
Member: coproporphyrin ferrochelatase (EC 4.99.1.9). Genes: hemH (MHIB_16770, A0A7I7X089)
  Fe-coproporphyrin III + 2 H(+) = coproporphyrin III + Fe(2+) [RHEA:49572]
